Organism: Quercus lobata
Source: MapMan bin assignment (PLAZA 5.0)

Genes assigned to this bin (2):
- LOC115981834 (rubredoxin-like)
- LOC115979178 (rubredoxin-like)

MapMan bin: Photosynthesis > photophosphorylation > photosystem II > assembly > assembly factor (RBD1)
Identifier: 1.1.1.3.15
Parent bin: Photosynthesis > photophosphorylation > photosystem II > assembly
